One subsystem of EMBL GEMs Bacillus shackletonii LMG 18435, a genome-scale metabolic model of Bacillus shackletonii LMG 18435: 47 reactions and 41 genes.
The model file names no subsystems; reactions are grouped by the subsystem or pathway that their identifiers have in BiGG, VMH, KEGG or MetaCyc, so a group may be only a fragment of its pathway.

reaction | equation | compartment | EC | gene rule | PMID
4 aminobutyrate reversible transport in via proton symport | 4-Aminobutanoate [extracellular space] + H+ [extracellular space] <-> 4-Aminobutanoate [cytosol] + H+ [cytosol] | several | - | WP_055739675.1 | -
Acetoacetate transport via proton symport | Acetoacetate [extracellular space] + H+ [extracellular space] <-> Acetoacetate [cytosol] + H+ [cytosol] | several | - | WP_055738618.1 | -
Acetaldehyde reversible transport | Acetaldehyde [extracellular space] <-> Acetaldehyde [cytosol] | several | - | none (spontaneous) | -
N-acetylneuraminate proton symport | N-Acetylneuraminate [extracellular space] + H+ [extracellular space] -> N-Acetylneuraminate [cytosol] + H+ [cytosol] | several | - | WP_055739846.1 or WP_055741773.1 | -
L alanine reversible transport via proton symport | L-Alanine [extracellular space] + H+ [extracellular space] <-> L-Alanine [cytosol] + H+ [cytosol] | several | - | WP_083489172.1 | -
Alanine-Sodium symporter | L-Alanine [extracellular space] + Sodium [extracellular space] -> L-Alanine [cytosol] + Sodium [cytosol] | several | - | WP_083489172.1 | -
L arganine reversible transport via proton symport | L-Arginine [extracellular space] + H+ [extracellular space] -> L-Arginine [cytosol] + H+ [cytosol] | several | - | WP_055741503.1 or WP_055741966.1 or WP_055742372.1 | -
ARGtiDF | L-Arginine [extracellular space] <-> L-Arginine [cytosol] | several | - | WP_055738594.1 | -
Butyrate transport via proton symport, reversible | Butyrate (n-C4:0) [extracellular space] + H+ [extracellular space] <-> Butyrate (n-C4:0) [cytosol] + H+ [cytosol] | several | - | WP_055738618.1 | -
Benzoate transport (diffusion) | Benzoate [extracellular space] <-> Benzoate [cytosol] | several | - | none (spontaneous) | -
Lysine/Cadaverine antiporter | 1,5-Diaminopentane [cytosol] + H+ [extracellular space] + L-Lysine [extracellular space] -> H+ [cytosol] + L-Lysine [cytosol] + 1,5-Diaminopentane [extracellular space] | several | - | - | -
LYStiDF | L-Lysine [extracellular space] <-> L-Lysine [cytosol] | several | - | WP_055738594.1 | -
Choline transport via proton symport | Choline [extracellular space] + H+ [extracellular space] <-> Choline [cytosol] + H+ [cytosol] | several | - | - | -
CO2 transporter via diffusion | CO2 [extracellular space] <-> CO2 [cytosol] | several | - | none (spontaneous) | -
Carnitine/butyrobetaine antiporter | Gamma-butyrobetaine [cytosol] + L-Carnitine [extracellular space] -> L-Carnitine [cytosol] + Gamma-butyrobetaine [extracellular space] | several | - | - | -
Deoxycytidine transport in via proton symport | Deoxycytidine [extracellular space] + H+ [extracellular space] -> Deoxycytidine [cytosol] + H+ [cytosol] | several | - | WP_055739875.1 or WP_055742360.1 | -
D lactate transport via proton symport | H+ [extracellular space] + D-Lactate [extracellular space] <-> H+ [cytosol] + D-Lactate [cytosol] | several | - | - | -
Deoxyribose transport via ABC system | ATP [cytosol] + H2O [cytosol] + Deoxyribose [extracellular space] -> ADP [cytosol] + H+ [cytosol] + Phosphate [cytosol] + Deoxyribose [cytosol] | several | - | WP_055739827.1 and WP_055739828.1 and WP_055739829.1 and WP_055739830.1 | -
Ethanolamine transport via diffusion  extracellular | Ethanolamine [extracellular space] <-> Ethanolamine [cytosol] | several | - | - | -
D-glucose transport in via proton symport | D-Glucose [extracellular space] + H+ [extracellular space] -> D-Glucose [cytosol] + H+ [cytosol] | several | - | WP_055741815.1 or WP_055742487.1 | -
Glyceraldehyde facilitated diffusion | D-Glyceraldehyde [extracellular space] <-> D-Glyceraldehyde [cytosol] | several | - | - | -
Glycine reversible transport via proton symport | Glycine [extracellular space] + H+ [extracellular space] <-> Glycine [cytosol] + H+ [cytosol] | several | - | WP_055737999.1 or WP_083489172.1 or WP_083489525.1 | -
Guanine reversible transport via proton symport | Guanine [extracellular space] + H+ [extracellular space] -> Guanine [cytosol] + H+ [cytosol] | several | - | WP_055740957.1 or WP_055741294.1 | -
H2O transport via diffusion | H2O [extracellular space] <-> H2O [cytosol] | several | - | none (spontaneous) | -
H2St | Hydrogen sulfide [extracellular space] <-> Hydrogen sulfide [cytosol] | several | - | none (spontaneous) | -
Hypoxanthine reversible transport via proton symport | H+ [extracellular space] + Hypoxanthine [extracellular space] -> H+ [cytosol] + Hypoxanthine [cytosol] | several | - | WP_055740957.1 or WP_055741294.1 | -
L-idonate transport via proton symport, reversible | H+ [extracellular space] + L-Idonate [extracellular space] <-> H+ [cytosol] + L-Idonate [cytosol] | several | 3.6.3 | - | -
Potassium reversible transport  via proton symport | H+ [extracellular space] + Potassium [extracellular space] -> H+ [cytosol] + Potassium [cytosol] | several | - | WP_055738756.1 or (WP_055738756.1 and WP_055741153.1) or (WP_055740567.1 and WP_055741895.1) | -
L lactate reversible transport via proton symport | H+ [extracellular space] + L-Lactate [extracellular space] <-> H+ [cytosol] + L-Lactate [cytosol] | several | - | WP_055740085.1 | -
L lysine reversible transport via proton symport | H+ [extracellular space] + L-Lysine [extracellular space] -> H+ [cytosol] + L-Lysine [cytosol] | several | - | WP_055738029.1 | -
D mannose transport in via proton symport | H+ [extracellular space] + D-Mannose [extracellular space] -> H+ [cytosol] + D-Mannose [cytosol] | several | - | WP_055742487.1 | -
Sodium proton antiporter  HNA is 11 | Sodium [cytosol] + H+ [extracellular space] -> H+ [cytosol] + Sodium [extracellular space] | several | - | WP_055740766.1 or WP_055741129.1 or WP_055742398.1 or WP_055742431.1 | -
Ammonia reversible transport | Ammonium [extracellular space] <-> Ammonium [cytosol] | several | - | WP_055739533.1 (can also be spontaneous) | -
NO transport (diffusion) | Nitric oxide [extracellular space] <-> Nitric oxide [cytosol] | several | - | - | -
O2 transport  diffusion | O2 [extracellular space] <-> O2 [cytosol] | several | - | none (spontaneous) | -
Phosphate reversible transport via symport | H+ [extracellular space] + Phosphate [extracellular space] <-> H+ [cytosol] + Phosphate [cytosol] | several | - | WP_055740654.1 | -
Pantothenate reversible transport via proton symport | H+ [extracellular space] + (R)-Pantothenate [extracellular space] <-> H+ [cytosol] + (R)-Pantothenate [cytosol] | several | - | WP_055740244.1 | -
Pantothenate sodium symporter | Sodium [extracellular space] + (R)-Pantothenate [extracellular space] <-> Sodium [cytosol] + (R)-Pantothenate [cytosol] | several | - | WP_055739562.1 | -
L proline reversible transport via proton symport | H+ [extracellular space] + L-Proline [extracellular space] <-> H+ [cytosol] + L-Proline [cytosol] | several | - | WP_055738387.1 or WP_055739675.1 or WP_055741762.1 or WP_055741773.1 | -
Pyruvate transport in via proton symport | H+ [extracellular space] + Pyruvate [extracellular space] <-> H+ [cytosol] + Pyruvate [cytosol] | several | - | WP_055740085.1 | -
SO4t4 2 | 2 Sodium [extracellular space] + Sulfate [extracellular space] -> 2 Sodium [cytosol] + Sulfate [cytosol] | several | - | WP_055738757.1 | -
Spermidine transport out via proton antiport | Spermidine [cytosol] + H+ [extracellular space] -> H+ [cytosol] + Spermidine [extracellular space] | several | - | WP_055741845.1 | -
Succinate transport via proton symport | H+ [extracellular space] + Succinate [extracellular space] <-> H+ [cytosol] + Succinate [cytosol] | several | - | WP_055740121.1 | -
Urea transport via facilitate diffusion | Urea [extracellular space] <-> Urea [cytosol] | several | - | - | -
Uridine transport in via proton symport | H+ [extracellular space] + Uridine [extracellular space] -> H+ [cytosol] + Uridine [cytosol] | several | - | WP_055739875.1 or WP_055742360.1 | -
Ornithine transport via diffusion | Ornithine [extracellular space] <-> Ornithine [cytosol] | several | - | WP_055738594.1 | -
Putrescine/ornithine antiporter | Ornithine [cytosol] + Putrescine [extracellular space] <-> Putrescine [cytosol] + Ornithine [extracellular space] | several | - | WP_055738004.1 | -

Genes: WP_055739675.1, WP_055738618.1, WP_055739846.1, WP_055741773.1, WP_083489172.1, WP_055741503.1, WP_055741966.1, WP_055742372.1, WP_055738594.1, WP_055739875.1, WP_055742360.1, WP_055739827.1, WP_055739828.1, WP_055739829.1, WP_055739830.1, WP_055741815.1, WP_055742487.1, WP_055737999.1, WP_083489525.1, WP_055740957.1, WP_055741294.1, WP_055738756.1, WP_055741153.1, WP_055740567.1, WP_055741895.1, WP_055740085.1, WP_055738029.1, WP_055740766.1, WP_055741129.1, WP_055742398.1, WP_055742431.1, WP_055739533.1, WP_055740654.1, WP_055740244.1, WP_055739562.1, WP_055738387.1, WP_055741762.1, WP_055738004.1, WP_055738757.1, WP_055741845.1, WP_055740121.1

Subsystem: Transport, extracellular